A KEGG organism pathway
Organism: Proteus sp. CD3 (Prokaryotes > Bacteria > Enterobacteria > Proteus)
Projected from a reference pathway through KEGG orthologs, so not all of it need apply to this organism.

[Genes]
- BTA34_08275: long-chain-fatty-acid--CoA ligase [K01897; EC 6.2.1.3]
- BTA34_11870: long-chain fatty acid--CoA ligase [K01897; EC 6.2.1.3]
- nudC (BTA34_15180): NADH pyrophosphatase [K03426; EC 3.6.1.22]
- BTA34_05605: NADP-dependent isocitrate dehydrogenase [K00031; EC 1.1.1.42]
- BTA34_10360: catalase [K03781; EC 1.11.1.6]
- BTA34_07020: superoxide dismutase [K04565; EC 1.15.1.1]
- BTA34_06680: superoxide dismutase [K04564; EC 1.15.1.1]
- BTA34_16495: superoxide dismutase [K04564; EC 1.15.1.1]

This pathway is Peroxisome - Proteus sp. CD3.
KEGG pathway prot04146
Class: Cellular Processes > Transport and catabolism
